Organism: Homo sapiens
Evidence: text mining, prediction, high-throughput screens or automatic expansion of pathway diagrams; not curated as such by hand

Text-mined or predicted regulation:
- Transcription factors without a cited paper, each regulates transcription of [this gene product]: CTCF, EGR1, ESR1, FOXA1, HNF4A, STAT1, TFAP2C [PAZAR, DoRothEA confidence D]; ZBTB7A [ReMap, DoRothEA confidence D]

Target: TTYH1
Identifier: Q9H313
Protein name: Protein tweety homolog 1